# Cell cycle organisation > mitosis and meiosis > meiotic recombination > DNA strand exchange > DMC1-recruitment protein (BRCA2)

Organism: Glycine max
Source: MapMan bin assignment (PLAZA 5.0)

Genes assigned to this bin (1):
- LOC100797849 (BRCA2 domain-containing protein)

Identifier: 13.3.5.4.2
Parent bin: Cell cycle organisation > mitosis and meiosis > meiotic recombination > DNA strand exchange
